Organism: Terriglobus roseus DSM 18391. Proteins placed by automatic annotation (unreviewed entries).

Sub-pathway: D-glycero-alpha-D-manno-heptose 7-phosphate and D-glycero-beta-D-manno-heptose 7-phosphate from sedoheptulose 7-phosphate
Step 1 of 1: D-sedoheptulose-7-phosphate isomerase (EC 5.3.1.28). Genes: gmhA (Terro_1380, I3ZEM1)
  2 D-sedoheptulose 7-phosphate = D-glycero-alpha-D-manno-heptose 7-phosphate + D-glycero-beta-D-manno-heptose 7-phosphate [RHEA:27489]

Pathway: D-glycero-D-manno-heptose 7-phosphate biosynthesis (carbohydrate biosynthesis) in Terriglobus roseus DSM 18391.
